FoF1-type ATP synthase in Aphanizomenon flos-aquae DEX188

Genome GCA_017346855.1 (Cyanobacteriota); 9 of 12 orthologous groups present.

- AtpA, FoF1-type ATP synthase, alpha subunit (COG0056; EC 7.1.2.2): HEQ12_04125 (QSV66216.1, 506 aa)
  ATP + H2O + 4 H(+)(in) = ADP + phosphate + 5 H(+)(out)
- AtpD, FoF1-type ATP synthase, beta subunit (COG0055; EC 7.1.2.2): HEQ12_05040 (QSV66374.1, 482 aa)
  ATP + H2O + 4 H(+)(in) = ADP + phosphate + 5 H(+)(out)
- AtpG, FoF1-type ATP synthase, gamma subunit (COG0224; EC 7.1.2.2): HEQ12_04120 (QSV66215.1, 315 aa)
  ATP + H2O + 4 H(+)(in) = ADP + phosphate + 5 H(+)(out)
- AtpH, FoF1-type ATP synthase, delta subunit (COG0712; EC 7.1.2.2): HEQ12_04130 (QSV66217.1, 184 aa)
  ATP + H2O + 4 H(+)(in) = ADP + phosphate + 5 H(+)(out)
- AtpC, FoF1-type ATP synthase, epsilon subunit (COG0355; EC 7.1.2.2): HEQ12_05035 (QSV66373.1, 137 aa)
  ATP + H2O + 4 H(+)(in) = ADP + phosphate + 5 H(+)(out)
- AtpB, FoF1-type ATP synthase, membrane subunit a (COG0356; EC 7.1.2.2): HEQ12_04150 (QSV66221.1, 251 aa)
  ATP + H2O + 4 H(+)(in) = ADP + phosphate + 5 H(+)(out)
- AtpF, FoF1-type ATP synthase, membrane subunit b or b' (COG0711; EC 7.1.2.2): HEQ12_04135 (QSV66218.1, 188 aa), HEQ12_04140 (QSV66219.1, 143 aa)
  ATP + H2O + 4 H(+)(in) = ADP + phosphate + 5 H(+)(out)
- AtpE, FoF1-type ATP synthase, membrane subunit c/Archaeal/vacuolar-type H+-ATPase, subunit K (COG0636; EC 7.1.2.2): HEQ12_04145 (QSV66220.1, 81 aa)
  ATP + H2O + 4 H(+)(in) = ADP + phosphate + 5 H(+)(out)
- Atp1, FoF1-type ATP synthase subunit Atp1, cyanobacterial family (COG5756; EC 7.1.2.2): HEQ12_04155 (QSV69096.1, 147 aa)
  ATP + H2O + 4 H(+)(in) = ADP + phosphate + 5 H(+)(out)
Not found in this genome: AtpI (COG3312), AtpZ (COG5336), AtpR (COG5757)
